A KEGG organism pathway
Organism: Erysipelothrix enhydrae (Prokaryotes > Bacteria > other Bacillota > Erysipelothrix)
Genes are placed on KEGG's reference pathway by orthology. The organism may not use every step.
Only part of this genome's gene assignments is listed here.

Reactions:
  UDP-2-acetamido-2,6-dideoxy-beta-L-talose <=> UDP-N-acetyl-beta-L-fucosamine (R10676, EC 5.1.3.28). Catalysed by UDP-N-acetyl-L-fucosamine synthase: wecB (LLS04_07540).
  N-Acetyl-alpha-D-glucosamine 1-phosphate => UDP-N-acetyl-alpha-D-glucosamine. UTP + N-Acetyl-alpha-D-glucosamine 1-phosphate <=> Diphosphate + UDP-N-acetyl-alpha-D-glucosamine (R00416, EC 2.7.7.23). Catalysed by bifunctional UDP-N-acetylglucosamine pyrophosphorylase / glucosamine-1-phosphate N-acetyltransferase: glmU (LLS04_03040).

The pathway described above: O-Antigen nucleotide sugar biosynthesis - Erysipelothrix enhydrae
KEGG pathway eeh00541
Class: Metabolism > Glycan biosynthesis and metabolism
